A KEGG organism pathway
Organism: Alicyclobacillus dauci (Prokaryotes > Bacteria > Bacilli > Alicyclobacillus)
The steps and any description are KEGG's general ones. This genome's genes are matched to them by orthology.

Reactions:
  L-Tyrosine <=> 3-(4-Hydroxyphenyl)pyruvate. L-Tyrosine + 2-Oxoglutarate <=> 3-(4-Hydroxyphenyl)pyruvate + L-Glutamate (R00734, EC 2.6.1.1, 2.6.1.9). Catalysed by aspartate aminotransferase: NZD86_22515; histidinol-phosphate aminotransferase: hisC (NZD86_10765).
  3,4-Dihydroxyphenylacetate <=> 2-Hydroxy-5-carboxymethylmuconate semialdehyde. 3,4-Dihydroxyphenylacetate + Oxygen <=> 2-Hydroxy-5-carboxymethylmuconate semialdehyde (R03303, EC 1.13.11.15). Catalysed by 3,4-dihydroxyphenylacetate 2,3-dioxygenase: NZD86_06115.
  2,5-Dihydroxybenzoate => Maleylpyruvate. 2,5-Dihydroxybenzoate + Oxygen <=> Maleylpyruvate (R02656, EC 1.13.11.4). Catalysed by gentisate 1,2-dioxygenase: NZD86_15310, NZD86_19235, NZD86_23820.
  4-Hydroxyphenylacetaldehyde => 4-Hydroxyphenylethanol. 4-Hydroxyphenylethanol + NAD+ <=> 4-Hydroxyphenylacetaldehyde + NADH + H+ (R04304, EC 1.1.1.90). Catalysed by aryl-alcohol dehydrogenase: NZD86_03195.
  Succinate semialdehyde => Succinate. Succinate semialdehyde + NAD+ + H2O <=> Succinate + NADH + H+ (R00713, EC 1.2.1.16). Catalysed by succinate-semialdehyde dehydrogenase / glutarate-semialdehyde dehydrogenase: NZD86_12755.
  Succinate semialdehyde => Succinate. Succinate semialdehyde + NADP+ + H2O <=> Succinate + NADPH + H+ (R00714, EC 1.2.1.16, 1.2.1.79). Catalysed by succinate-semialdehyde dehydrogenase / glutarate-semialdehyde dehydrogenase: NZD86_12755.
  3,4-Dihydroxyphenylethyleneglycol <=> 3,4-Dihydroxymandelaldehyde. 3,4-Dihydroxyphenylethyleneglycol + NAD+ <=> 3,4-Dihydroxymandelaldehyde + NADH + H+ (R04880, EC 1.1.1.1). Catalysed by alcohol dehydrogenase: NZD86_19015; S-(hydroxymethyl)glutathione dehydrogenase / alcohol dehydrogenase: NZD86_15060, NZD86_23465.

Compounds on the reference map, across all species:
Pyruvate; Succinate; L-Tyrosine; Fumarate; Phenol; Acetoacetate; Succinate semialdehyde; 3,4-Dihydroxy-L-phenylalanine; Tyramine; Hydroquinone; Homogentisate; L-Noradrenaline; 2,5-Dihydroxybenzoate; 4-Hydroxyphenylacetate; L-Adrenaline; 4-Coumarate; Dopaquinone; 4-Maleylacetoacetate; 3,5-Diiodo-L-tyrosine; 4-Fumarylacetoacetate; 3,4-Dihydroxyphenylacetate; 3-(4-Hydroxyphenyl)pyruvate; Maleic acid; L-Dopachrome; Thyroxine; Rosmarinate; Maleylpyruvate; N-Methyltyramine; Triiodothyronine; 3-Fumarylpyruvate; 3-Iodo-L-tyrosine; 2-Oxohept-3-enedioate; 4-Chlorophenylacetate; Dopamine; 4-Hydroxyphenylacetaldehyde; (R)-3-(4-Hydroxyphenyl)lactate; 3,4-Dihydroxyphenylacetaldehyde; 3-(3,4-Dihydroxyphenyl)pyruvate; 5-Carboxy-2-oxohept-3-enedioate; 5,6-Dihydroxyindole-2-carboxylate; 5-Carboxymethyl-2-hydroxymuconate; 3-Amino-3-(4-hydroxyphenyl)propanoate; 2-Hydroxy-5-carboxymethylmuconate semialdehyde; 4-(L-Alanin-3-yl)-2-hydroxy-cis,cis-muconate 6-semialdehyde; 5-(L-Alanin-3-yl)-2-hydroxy-cis,cis-muconate 6-semialdehyde; 4-Hydroxyphenylacetyl-CoA; 2-Hydroxy-3-(4-hydroxyphenyl)propenoate; 3,4-Dihydroxyphenylethyleneglycol; 3,4-Dihydroxymandelaldehyde; 5,6-Dihydroxyindole; Indole-5,6-quinone; 3,4-Dihydroxymandelate; 3-Methoxy-4-hydroxyphenylacetaldehyde; Homovanillate; 3-Methoxy-4-hydroxyphenylglycolaldehyde; 3-Methoxy-4-hydroxymandelate; Gentisate aldehyde; 3-Methoxytyramine; L-Metanephrine; L-Normetanephrine; 3-Hydroxyphenylacetate; 3-Methoxy-4-hydroxyphenylethyleneglycol; 4-Hydroxyphenylacetylglutamic acid; p-Hydroxyphenylacetylglycine; 2-Hydroxyhepta-2,4-dienedioate; 2-Carboxy-2,3-dihydro-5,6-dihydroxyindole; 4-Hydroxyphenylethanol; Salidroside; Stizolobate; Stizolobinate; Hordenine; 2,4-Dihydroxyhept-2-enedioate; 3,4-Dihydroxyphenylpropanoate; Cysteinyldopa; Phaeomelanin; Eumelanin; 5,6-Indolequinone-2-carboxylic acid; (R)-3-(3,4-Dihydroxyphenyl)lactate

This pathway is Tyrosine metabolism - Alicyclobacillus dauci.
KEGG pathway adau00350
Class: Metabolism > Amino acid metabolism

Related pathways:
  Citrate cycle (TCA cycle); Phenylalanine metabolism; Phenylalanine, tyrosine and tryptophan biosynthesis; Pyruvate metabolism; Dioxin degradation; Butanoate metabolism
